One subsystem of EMBL GEMs Coprobacter secundus 177, a genome-scale metabolic model of Coprobacter secundus 177: 129 reactions and 33 genes.
The model file names no subsystems; reactions are grouped by the subsystem or pathway that their identifiers have in BiGG, VMH, KEGG or MetaCyc, so a group may be only a fragment of its pathway.

- Acetoacetyl-ACP + H+ + Nicotinamide adenine dinucleotide phosphate - reduced ⇌ (3R)-3-Hydroxyacyl-[acyl-carrier protein] + Nicotinamide adenine dinucleotide phosphate in the cytosol. 3-oxoacyl-[acyl-carrier-protein] reductase (n-C4:0) (EC 1.1.1.100), encoded by WP_044227725.1 or WP_044230695.1.
- (3R)-3-Hydroxyacyl-[acyl-carrier protein] → But-2-enoyl-[acyl-carrier protein] + H2O in the cytosol. 3-hydroxyacyl-[acyl-carrier-protein] dehydratase (n-C4:0) (EC 4.2.1.58), no gene assigned.
- But-2-enoyl-[acyl-carrier protein] + H+ + Nicotinamide adenine dinucleotide - reduced → Butyryl-ACP (n-C4:0ACP) + Nicotinamide adenine dinucleotide in the cytosol. Enoyl-[acyl-carrier-protein] reductase (NADH) (n-C4:0) (EC 2.3.1.-), encoded by WP_021930023.1.
- Butyryl-ACP (n-C4:0ACP) + H+ + Malonyl-[acyl-carrier protein] → 3-Oxohexanoyl-[acyl-carrier protein] + Acyl carrier protein + CO2 in the cytosol. 3-oxoacyl-[acyl-carrier-protein] synthase (n-C6:0) (EC 2.3.1.86), encoded by WP_044226853.1 or WP_044231036.1.
- 3-Oxohexanoyl-[acyl-carrier protein] + H+ + Nicotinamide adenine dinucleotide phosphate - reduced ⇌ (R)-3-Hydroxyhexanoyl-[acyl-carrier protein] + Nicotinamide adenine dinucleotide phosphate in the cytosol. 3-oxoacyl-[acyl-carrier-protein] reductase (n-C6:0) (EC 2.3.1.86), encoded by WP_044227725.1 or WP_044230695.1.
- (R)-3-Hydroxyhexanoyl-[acyl-carrier protein] → H2O + Trans-Hex-2-enoyl-[acyl-carrier protein] in the cytosol. 3-hydroxyacyl-[acyl-carrier-protein] dehydratase (n-C6:0) (EC 4.2.1.59), no gene assigned.
- H+ + Nicotinamide adenine dinucleotide - reduced + Trans-Hex-2-enoyl-[acyl-carrier protein] → Hexanoyl-ACP (n-C6:0ACP) + Nicotinamide adenine dinucleotide in the cytosol. Enoyl-[acyl-carrier-protein] reductase (NADH) (n-C6:0) (EC 2.3.1.-), encoded by WP_021930023.1.
- H+ + Hexanoyl-ACP (n-C6:0ACP) + Malonyl-[acyl-carrier protein] → 3-Oxooctanoyl-[acyl-carrier protein] + Acyl carrier protein + CO2 in the cytosol. 3-oxoacyl-[acyl-carrier-protein] synthase (n-C8:0) (EC 2.3.1.86), encoded by WP_044226853.1 or WP_044231036.1.
- 3-Oxooctanoyl-[acyl-carrier protein] + H+ + Nicotinamide adenine dinucleotide phosphate - reduced ⇌ (R)-3-Hydroxyoctanoyl-[acyl-carrier protein] + Nicotinamide adenine dinucleotide phosphate in the cytosol. 3-oxoacyl-[acyl-carrier-protein] reductase (n-C8:0) (EC 2.3.1.86), encoded by WP_044227725.1 or WP_044230695.1.
- (R)-3-Hydroxyoctanoyl-[acyl-carrier protein] → H2O + Trans-Oct-2-enoyl-[acyl-carrier protein] in the cytosol. 3-hydroxyacyl-[acyl-carrier-protein] dehydratase (n-C8:0) (EC 4.2.1.59), no gene assigned.
- H+ + Nicotinamide adenine dinucleotide - reduced + Trans-Oct-2-enoyl-[acyl-carrier protein] → Nicotinamide adenine dinucleotide + Octanoyl-ACP (n-C8:0ACP) in the cytosol. Enoyl-[acyl-carrier-protein] reductase (NADH) (n-C8:0) (EC 2.3.1.-), encoded by WP_021930023.1.
- H+ + Malonyl-[acyl-carrier protein] + Octanoyl-ACP (n-C8:0ACP) → 3-Oxodecanoyl-[acyl-carrier protein] + Acyl carrier protein + CO2 in the cytosol. 3-oxoacyl-[acyl-carrier-protein] synthase (n-C10:0) (EC 2.3.1.86), encoded by WP_044226853.1 or WP_044231036.1.
- 3-Oxodecanoyl-[acyl-carrier protein] + H+ + Nicotinamide adenine dinucleotide phosphate - reduced ⇌ (R)-3-Hydroxydecanoyl-[acyl-carrier protein] + Nicotinamide adenine dinucleotide phosphate in the cytosol. 3-oxoacyl-[acyl-carrier-protein] reductase (n-C10:0) (EC 2.3.1.86), encoded by WP_044227725.1 or WP_044230695.1.
- (R)-3-Hydroxydecanoyl-[acyl-carrier protein] → H2O + Trans-Dec-2-enoyl-[acyl-carrier protein] in the cytosol. 3-hydroxyacyl-[acyl-carrier-protein] dehydratase (n-C10:0) (EC 4.2.1.59), no gene assigned.
- H+ + Nicotinamide adenine dinucleotide - reduced + Trans-Dec-2-enoyl-[acyl-carrier protein] → Decanoyl-ACP (n-C10:0ACP) + Nicotinamide adenine dinucleotide in the cytosol. Enoyl-[acyl-carrier-protein] reductase (NADH) (n-C10:0) (EC 2.3.1.-), encoded by WP_021930023.1.
- Decanoyl-ACP (n-C10:0ACP) + H+ + Malonyl-[acyl-carrier protein] → 3-Oxododecanoyl-[acyl-carrier protein] + Acyl carrier protein + CO2 in the cytosol. 3-oxoacyl-[acyl-carrier-protein] synthase (n-C12:0) (EC 2.3.1.86), encoded by WP_044226853.1 or WP_044231036.1.
- 3-Oxododecanoyl-[acyl-carrier protein] + H+ + Nicotinamide adenine dinucleotide phosphate - reduced ⇌ (R)-3-Hydroxydodecanoyl-[acyl-carrier protein] + Nicotinamide adenine dinucleotide phosphate in the cytosol. 3-oxoacyl-[acyl-carrier-protein] reductase (n-C12:0) (EC 2.3.1.86), encoded by WP_044227725.1 or WP_044230695.1.
- (R)-3-Hydroxydodecanoyl-[acyl-carrier protein] → H2O + Trans-Dodec-2-enoyl-[acyl-carrier protein] in the cytosol. 3-hydroxyacyl-[acyl-carrier-protein] dehydratase (n-C12:0) (EC 4.2.1.59), no gene assigned.
- H+ + Nicotinamide adenine dinucleotide - reduced + Trans-Dodec-2-enoyl-[acyl-carrier protein] → Dodecanoyl-ACP (n-C12:0ACP) + Nicotinamide adenine dinucleotide in the cytosol. Enoyl-[acyl-carrier-protein] reductase (NADH) (n-C12:0) (EC 2.3.1.-), encoded by WP_021930023.1.
- Dodecanoyl-ACP (n-C12:0ACP) + H+ + Malonyl-[acyl-carrier protein] → 3-Oxotetradecanoyl-[acyl-carrier protein] + Acyl carrier protein + CO2 in the cytosol. 3-oxoacyl-[acyl-carrier-protein] synthase (n-C14:0) (EC 2.3.1.86), encoded by WP_044226853.1 or WP_044231036.1.
- 3-Oxotetradecanoyl-[acyl-carrier protein] + H+ + Nicotinamide adenine dinucleotide phosphate - reduced ⇌ (R)-3-Hydroxytetradecanoyl-[acyl-carrier protein] + Nicotinamide adenine dinucleotide phosphate in the cytosol. 3-oxoacyl-[acyl-carrier-protein] reductase (n-C14:0) (EC 2.3.1.86), encoded by WP_044227725.1 or WP_044230695.1.
- (R)-3-Hydroxytetradecanoyl-[acyl-carrier protein] → H2O + Trans-Tetradec-2-enoyl-[acyl-carrier protein] in the cytosol. 3-hydroxyacyl-[acyl-carrier-protein] dehydratase (n-C14:0) (EC 4.2.1.59), no gene assigned.
- H+ + Nicotinamide adenine dinucleotide - reduced + Trans-Tetradec-2-enoyl-[acyl-carrier protein] → Myristoyl-ACP (n-C14:0ACP) + Nicotinamide adenine dinucleotide in the cytosol. Enoyl-[acyl-carrier-protein] reductase (NADH) (n-C14:0) (EC 2.3.1.-), encoded by WP_021930023.1.
- H+ + Malonyl-[acyl-carrier protein] + Myristoyl-ACP (n-C14:0ACP) → 3-Oxohexadecanoyl-[acyl-carrier protein] + Acyl carrier protein + CO2 in the cytosol. 3-oxoacyl-[acyl-carrier-protein] synthase (n-C16:0) (EC 2.3.1.86), encoded by WP_044226853.1 or WP_044231036.1.
- 3-Oxohexadecanoyl-[acyl-carrier protein] + H+ + Nicotinamide adenine dinucleotide phosphate - reduced ⇌ R-3-hydroxypalmitoyl-[acyl-carrier protein] + Nicotinamide adenine dinucleotide phosphate in the cytosol. 3-oxoacyl-[acyl-carrier-protein] reductase (n-C16:0) (EC 2.3.1.86), encoded by WP_044227725.1 or WP_044230695.1.
- R-3-hydroxypalmitoyl-[acyl-carrier protein] → H2O + Trans-Hexadec-2-enoyl-[acyl-carrier protein] in the cytosol. 3-hydroxyacyl-[acyl-carrier-protein] dehydratase (n-C16:0) (EC 4.2.1.59), no gene assigned.
- H+ + Nicotinamide adenine dinucleotide - reduced + Trans-Hexadec-2-enoyl-[acyl-carrier protein] → Nicotinamide adenine dinucleotide + Palmitoyl-ACP (n-C16:0ACP) in the cytosol. Enoyl-[acyl-carrier-protein] reductase (NADH) (n-C16:0) (EC 1.3.1.9), encoded by WP_021930023.1.
- H+ + Malonyl-[acyl-carrier protein] + Palmitoyl-ACP (n-C16:0ACP) → 3-Oxooctadecanoyl-[acyl-carrier protein] + Acyl carrier protein + CO2 in the cytosol. 3-oxoacyl-[acyl-carrier-protein] synthase (n-C18:0) (EC 2.3.1.41), encoded by WP_044226853.1 or WP_044231036.1.
- 3-Oxooctadecanoyl-[acyl-carrier protein] + H+ + Nicotinamide adenine dinucleotide phosphate - reduced ⇌ (R)-3-Hydroxyoctadecanoyl-[acyl-carrier protein] + Nicotinamide adenine dinucleotide phosphate in the cytosol. 3-oxoacyl-[acyl-carrier-protein] reductase (n-C18:0) (EC 1.1.1.100), encoded by WP_044227725.1 or WP_044230695.1.
- (R)-3-Hydroxyoctadecanoyl-[acyl-carrier protein] → H2O + Trans-octadec-2-enoyl-[acyl-carrier protein] in the cytosol. 3-hydroxyacyl-[acyl-carrier-protein] dehydratase (n-C18:0) (EC 4.2.1.61), no gene assigned.
- H+ + Nicotinamide adenine dinucleotide - reduced + Trans-octadec-2-enoyl-[acyl-carrier protein] → Nicotinamide adenine dinucleotide + Octadecanoyl-ACP (n-C18:0ACP) in the cytosol. Enoyl-[acyl-carrier-protein] reductase (NADH) (n-C18:0) (EC 1.3.1.9), encoded by WP_021930023.1.
- H+ + Nicotinamide adenine dinucleotide phosphate - reduced + Trans-octadec-2-enoyl-[acyl-carrier protein] → Nicotinamide adenine dinucleotide phosphate + Octadecanoyl-ACP (n-C18:0ACP) in the cytosol. Enoyl-[acyl-carrier-protein] reductase (NADPH) (n-C18:0) (EC 1.3.1.10), encoded by WP_021930023.1.
- Acyl carrier protein + ATP + Tetradecanoate (n-C14:0) → AMP + Myristoyl-ACP (n-C14:0ACP) + Diphosphate in the cytosol. Acyl-[acyl-carrier-protein] synthetase (n-C14:0) (EC 6.2.1.20), encoded by WP_044230816.1.
- H2O + Myristoyl-ACP (n-C14:0ACP) → Acyl carrier protein + H+ + Tetradecanoate (n-C14:0) in the cytosol. Fatty-acyl-ACP hydrolase (EC 3.1.2.14), encoded by WP_044231013.1.
- Acyl carrier protein + ATP + Tetradecenoate (n-C14:1) → AMP + Diphosphate + Cis-tetradec-7-enoyl-[acyl-carrier protein] (n-C14:1) in the cytosol. Acyl-[acyl-carrier-protein] synthetase  (n-C14:1) (EC 6.2.1.20), encoded by WP_044230816.1.
- H+ + Malonyl-[acyl-carrier protein] + Cis-tetradec-7-enoyl-[acyl-carrier protein] (n-C14:1) → 3-oxo-cis-palm-9-eoyl-[acyl-carrier protein] + Acyl carrier protein + CO2 in the cytosol. 3-oxoacyl-[acyl-carrier-protein] synthase (n-C16:1) (EC 2.3.1.41), encoded by WP_044226853.1 or WP_044231036.1.
- 3-oxo-cis-palm-9-eoyl-[acyl-carrier protein] + H+ + Nicotinamide adenine dinucleotide phosphate - reduced → (R)-3-hydroxy-cis-palm-9-eoyl-[acyl-carrier protein] + Nicotinamide adenine dinucleotide phosphate in the cytosol. 3-oxoacyl-[acyl-carrier-protein] reductase (n-C16:1) (EC 1.1.1.100), encoded by WP_044227725.1 or WP_044230695.1.
- (R)-3-hydroxy-cis-palm-9-eoyl-[acyl-carrier protein] → H2O + Trans-3-cis-9-palmitoleoyl-[acyl-carrier protein] in the cytosol. 3-hydroxyacyl-[acyl-carrier-protein] dehydratase (n-C16:1) (EC 4.2.1.61), no gene assigned.
- H+ + Nicotinamide adenine dinucleotide - reduced + Trans-3-cis-9-palmitoleoyl-[acyl-carrier protein] → Cis-hexadec-9-enoyl-[acyl-carrier protein] (n-C16:1) + Nicotinamide adenine dinucleotide in the cytosol. Enoyl-[acyl-carrier-protein] reductase (NADH) (n-C16:1) (EC 1.3.1.9), encoded by WP_021930023.1.
- H+ + Cis-hexadec-9-enoyl-[acyl-carrier protein] (n-C16:1) + Malonyl-[acyl-carrier protein] → 3-oxo-cis-vacc-11-enoyl-[acyl-carrier protein] + Acyl carrier protein + CO2 in the cytosol. 3-oxoacyl-[acyl-carrier-protein] synthase (n-C18:1) (EC 2.3.1.179), encoded by WP_044226853.1 or WP_044231036.1.
- 3-oxo-cis-vacc-11-enoyl-[acyl-carrier protein] + H+ + Nicotinamide adenine dinucleotide phosphate - reduced → (R)-3-hydroxy-cis-vacc-11-enoyl-[acyl-carrier protein] + Nicotinamide adenine dinucleotide phosphate in the cytosol. 3-oxoacyl-[acyl-carrier-protein] reductase (n-C18:1) (EC 1.1.1.100), encoded by WP_044227725.1 or WP_044230695.1.
- (R)-3-hydroxy-cis-vacc-11-enoyl-[acyl-carrier protein] → H2O + Trans-3-cis-11-vacceoyl-[acyl-carrier protein] in the cytosol. 3-hydroxyacyl-[acyl-carrier-protein] dehydratase (n-C18:1) (EC 4.2.1.61), no gene assigned.
- H+ + Nicotinamide adenine dinucleotide - reduced + Trans-3-cis-11-vacceoyl-[acyl-carrier protein] → Nicotinamide adenine dinucleotide + Cis-octadec-11-enoyl-[acyl-carrier protein] (n-C18:1) in the cytosol. Enoyl-[acyl-carrier-protein] reductase (NADH) (n-C18:1) (EC 1.3.1.9), encoded by WP_021930023.1.
- H+ + Nicotinamide adenine dinucleotide phosphate - reduced + Trans-3-cis-11-vacceoyl-[acyl-carrier protein] → Nicotinamide adenine dinucleotide phosphate + Cis-octadec-11-enoyl-[acyl-carrier protein] (n-C18:1) in the cytosol. Enoyl-[acyl-carrier-protein] reductase (NADPH) (n-C18:1) (EC 1.3.1.10), encoded by WP_021930023.1.
- Acyl carrier protein + ATP + Hexadecanoate (n-C16:0) → AMP + Palmitoyl-ACP (n-C16:0ACP) + Diphosphate in the cytosol. Acyl-[acyl-carrier-protein] synthetase  (n-C16:0) (EC 6.2.1.20), encoded by WP_044230816.1.
- H2O + Palmitoyl-ACP (n-C16:0ACP) → Acyl carrier protein + H+ + Hexadecanoate (n-C16:0) in the cytosol. Fatty-acyl-ACP hydrolase (EC 3.1.2.14), encoded by WP_044231013.1.
- Acyl carrier protein + ATP + Hexadecenoate (n-C16:1) → AMP + Cis-hexadec-9-enoyl-[acyl-carrier protein] (n-C16:1) + Diphosphate in the cytosol. Acyl-[acyl-carrier-protein] synthetase  (n-C16:1), encoded by WP_044230816.1.
- H2O + Cis-hexadec-9-enoyl-[acyl-carrier protein] (n-C16:1) → Acyl carrier protein + H+ + Hexadecenoate (n-C16:1) in the cytosol. Fatty-acyl-ACP hydrolase (EC 3.1.2.14), encoded by WP_044231013.1.
- Acyl carrier protein + ATP + Octadecenoate (n-C18:1) → AMP + Cis-octadec-11-enoyl-[acyl-carrier protein] (n-C18:1) + Diphosphate in the cytosol. Acyl-[acyl-carrier-protein] synthetase  (n-C18:1), encoded by WP_044230816.1.
- Acyl carrier protein + ATP + Octadecanoate (n-C18:0) → AMP + Octadecanoyl-ACP (n-C18:0ACP) + Diphosphate in the cytosol. Acyl-[acyl-carrier-protein] synthetase  (n-C18:0) (EC 6.2.1.20), encoded by WP_044230816.1.
- Acyl carrier protein + ATP + Dodecanoate (n-C12:0) → AMP + Dodecanoyl-ACP (n-C12:0ACP) + Diphosphate in the cytosol. Acyl-[acyl-carrier-protein] synthetase  (n-C12:0) (EC 6.2.1.), encoded by WP_044230816.1.
- Dodecanoyl-ACP (n-C12:0ACP) + H2O → Acyl carrier protein + Dodecanoate (n-C12:0) + H+ in the cytosol. Fatty-acyl-ACP hydrolase (EC 3.1.2.21), encoded by WP_044231013.1.
- Acyl carrier protein + ATP + Decanoate (n-C10:0) → AMP + Decanoyl-ACP (n-C10:0ACP) + Diphosphate in the cytosol. Acyl-[acyl-carrier-protein] synthetase  (n-C10:0) (EC 6.2.1.20), encoded by WP_044230816.1.
- Decanoyl-ACP (n-C10:0ACP) + H2O → Acyl carrier protein + Decanoate (n-C10:0) + H+ in the cytosol. Fatty-acyl-ACP hydrolase (EC 3.1.2.21), encoded by WP_044231013.1.
- Acyl carrier protein + ATP + Octanoate (n-C8:0) → AMP + Octanoyl-ACP (n-C8:0ACP) + Diphosphate in the cytosol. Acyl-[acyl-carrier-protein] synthetase  (n-C8:0) (EC 6.2.1.), encoded by WP_044230816.1.
- H2O + Octanoyl-ACP (n-C8:0ACP) → Acyl carrier protein + H+ + Octanoate (n-C8:0) in the cytosol. Fatty-acyl-ACP hydrolase (EC 3.1.2.21), encoded by WP_044231013.1.
- H+ + Nicotinamide adenine dinucleotide phosphate - reduced + Trans-3-cis-9-palmitoleoyl-[acyl-carrier protein] → Cis-hexadec-9-enoyl-[acyl-carrier protein] (n-C16:1) + Nicotinamide adenine dinucleotide phosphate in the cytosol. Enoyl-[acyl-carrier-protein] reductase (NADPH) (n-C16:1) (EC 1.3.1.10), encoded by WP_021930023.1.
- H2O + Cis-tetradec-7-enoyl-[acyl-carrier protein] (n-C14:1) → Acyl carrier protein + H+ + Tetradecenoate (n-C14:1) in the cytosol. Fatty-acyl-ACP hydrolase (EC 3.1.2.14), encoded by WP_044231013.1.
- H+ + Nicotinamide adenine dinucleotide phosphate - reduced + Trans-Hexadec-2-enoyl-[acyl-carrier protein] → Nicotinamide adenine dinucleotide phosphate + Palmitoyl-ACP (n-C16:0ACP) in the cytosol. Enoyl-[acyl-carrier-protein] reductase (NADPH) (n-C16:0) (EC 1.3.1.10), encoded by WP_021930023.1.
- H+ + Nicotinamide adenine dinucleotide phosphate - reduced + Trans-Tetradec-2-enoyl-[acyl-carrier protein] → Myristoyl-ACP (n-C14:0ACP) + Nicotinamide adenine dinucleotide phosphate in the cytosol. Enoyl-[acyl-carrier-protein] reductase (NADPH) (n-C14:0) (EC 2.3.1.86), encoded by WP_021930023.1.
- H+ + Nicotinamide adenine dinucleotide phosphate - reduced + Trans-Dodec-2-enoyl-[acyl-carrier protein] → Dodecanoyl-ACP (n-C12:0ACP) + Nicotinamide adenine dinucleotide phosphate in the cytosol. Enoyl-[acyl-carrier-protein] reductase (NADPH) (n-C12:0) (EC 2.3.1.86), encoded by WP_021930023.1.
- H+ + Nicotinamide adenine dinucleotide phosphate - reduced + Trans-Dec-2-enoyl-[acyl-carrier protein] → Decanoyl-ACP (n-C10:0ACP) + Nicotinamide adenine dinucleotide phosphate in the cytosol. Enoyl-[acyl-carrier-protein] reductase (NADPH) (n-C10:0) (EC 2.3.1.86), encoded by WP_021930023.1.
- Trans-Dec-2-enoyl-[acyl-carrier protein] ⇌ Cis-dec-3-enoyl-[acyl-carrier protein] (n-C10:1) in the cytosol. Trans-2-decenoyl-ACP isomerase, no gene assigned.
- Cis-dec-3-enoyl-[acyl-carrier protein] (n-C10:1) + H+ + Malonyl-[acyl-carrier protein] → 3-oxo-cis-dodec-5-enoyl-[acyl-carrier protein] + Acyl carrier protein + CO2 in the cytosol. 3-oxoacyl-[acyl-carrier-protein] synthase (n-C12:1) (EC 2.3.1.41), encoded by WP_044226853.1 or WP_044231036.1.
- 3-oxo-cis-dodec-5-enoyl-[acyl-carrier protein] + H+ + Nicotinamide adenine dinucleotide phosphate - reduced → (R)-3-hydroxy-cis-dodec-5-enoyl-[acyl-carrier protein] + Nicotinamide adenine dinucleotide phosphate in the cytosol. 3-oxoacyl-[acyl-carrier-protein] reductase (n-C12:1) (EC 1.1.1.100), encoded by WP_044227725.1 or WP_044230695.1.
- (R)-3-hydroxy-cis-dodec-5-enoyl-[acyl-carrier protein] → H2O + Trans-3-cis-5-dodecenoyl-[acyl-carrier protein] in the cytosol. 3-hydroxyacyl-[acyl-carrier-protein] dehydratase (n-C12:1) (EC 4.2.1.61), no gene assigned.
- H+ + Nicotinamide adenine dinucleotide - reduced + Trans-3-cis-5-dodecenoyl-[acyl-carrier protein] → Cis-dodec-5-enoyl-[acyl-carrier protein] (n-C12:1) + Nicotinamide adenine dinucleotide in the cytosol. Enoyl-[acyl-carrier-protein] reductase (NADH) (n-C12:1) (EC 1.3.1.9), encoded by WP_021930023.1.
- Cis-dodec-5-enoyl-[acyl-carrier protein] (n-C12:1) + H+ + Malonyl-[acyl-carrier protein] → 3-oxo-cis-myristol-7-eoyl-[acyl-carrier protein] + Acyl carrier protein + CO2 in the cytosol. 3-oxoacyl-[acyl-carrier-protein] synthase (n-C14:1) (EC 2.3.1.41), encoded by WP_044226853.1 or WP_044231036.1.
- 3-oxo-cis-myristol-7-eoyl-[acyl-carrier protein] + H+ + Nicotinamide adenine dinucleotide phosphate - reduced → (R)-3-hydroxy-cis-myristol-7-eoyl-[acyl-carrier protein] + Nicotinamide adenine dinucleotide phosphate in the cytosol. 3-oxoacyl-[acyl-carrier-protein] reductase (n-C14:1) (EC 1.1.1.100), encoded by WP_044227725.1 or WP_044230695.1.
- (R)-3-hydroxy-cis-myristol-7-eoyl-[acyl-carrier protein] → H2O + Trans-3-cis-7-myristoleoyl-[acyl-carrier protein] in the cytosol. 3-hydroxyacyl-[acyl-carrier-protein] dehydratase (n-C14:1) (EC 4.2.1.61), no gene assigned.
- H+ + Nicotinamide adenine dinucleotide - reduced + Trans-3-cis-7-myristoleoyl-[acyl-carrier protein] → Nicotinamide adenine dinucleotide + Cis-tetradec-7-enoyl-[acyl-carrier protein] (n-C14:1) in the cytosol. Enoyl-[acyl-carrier-protein] reductase (NADH) (n-C14:1) (EC 1.3.1.9), encoded by WP_021930023.1.
- H+ + Nicotinamide adenine dinucleotide phosphate - reduced + Trans-3-cis-7-myristoleoyl-[acyl-carrier protein] → Nicotinamide adenine dinucleotide phosphate + Cis-tetradec-7-enoyl-[acyl-carrier protein] (n-C14:1) in the cytosol. Enoyl-[acyl-carrier-protein] reductase (NADPH) (n-C14:1) (EC 1.3.1.10), encoded by WP_021930023.1.
- H+ + Nicotinamide adenine dinucleotide phosphate - reduced + Trans-3-cis-5-dodecenoyl-[acyl-carrier protein] → Cis-dodec-5-enoyl-[acyl-carrier protein] (n-C12:1) + Nicotinamide adenine dinucleotide phosphate in the cytosol. Enoyl-[acyl-carrier-protein] reductase (NADPH) (n-C12:1) (EC 1.3.1.10), encoded by WP_021930023.1.
- H+ + Nicotinamide adenine dinucleotide phosphate - reduced + Trans-Oct-2-enoyl-[acyl-carrier protein] → Nicotinamide adenine dinucleotide phosphate + Octanoyl-ACP (n-C8:0ACP) in the cytosol. Enoyl-[acyl-carrier-protein] reductase (NADPH) (n-C8:0) (EC 2.3.1.86), encoded by WP_021930023.1.
- H+ + Nicotinamide adenine dinucleotide phosphate - reduced + Trans-Hex-2-enoyl-[acyl-carrier protein] → Hexanoyl-ACP (n-C6:0ACP) + Nicotinamide adenine dinucleotide phosphate in the cytosol. Enoyl-[acyl-carrier-protein] reductase (NADPH) (n-C6:0) (EC 2.3.1.86), encoded by WP_021930023.1.
- But-2-enoyl-[acyl-carrier protein] + H+ + Nicotinamide adenine dinucleotide phosphate - reduced → Butyryl-ACP (n-C4:0ACP) + Nicotinamide adenine dinucleotide phosphate in the cytosol. Enoyl-[acyl-carrier-protein] reductase (NADPH) (n-C4:0) (EC 2.3.1.86), encoded by WP_021930023.1.
- 2 D-Alanine + ATP ⇌ ADP + D-Alanyl-D-alanine + H+ + Phosphate in the cytosol. D-alanine-D-alanine ligase (reversible) (EC 6.3.2.4), encoded by WP_044230622.1.
- D-Alanyl-D-alanine + ATP + UDP-N-acetylmuramoyl-L-alanyl-D-gamma-glutamyl-meso-2,6-diaminopimelate → ADP + H+ + Phosphate + UDP-N-acetylmuramoyl-L-alanyl-D-glutamyl-meso-2,6-diaminopimeloyl-D-alanyl-D-alanine in the cytosol. UDP-N-acetylmuramoyl-L-alanyl-D-glutamyl-meso-2,6-diaminopimeloyl-D-alanyl-D-alanine synthetase (EC 6.3.2.10), encoded by WP_044225534.1.
- Undecaprenyl phosphate + UDP-N-acetylmuramoyl-L-alanyl-D-glutamyl-meso-2,6-diaminopimeloyl-D-alanyl-D-alanine → Undecaprenyl-diphospho-N-acetylmuramoyl-L-alanyl-D-glutamyl-meso-2,6-diaminopimeloyl-D-alanyl-D-alanine + UMP in the cytosol. Phospho-N-acetylmuramoyl-pentapeptide-transferase (meso-2,6-diaminopimelate) (EC 2.7.8.13), encoded by WP_021930831.1.
- UDP-N-acetyl-D-glucosamine + Undecaprenyl-diphospho-N-acetylmuramoyl-L-alanyl-D-glutamyl-meso-2,6-diaminopimeloyl-D-alanyl-D-alanine → H+ + Undecaprenyl-diphospho-N-acetylmuramoyl-(N-acetylglucosamine)-L-ala-D-glu-meso-2,6-diaminopimeloyl-D-ala-D-ala + UDP in the cytosol. UDP-N-acetylglucosamine-N-acetylmuramyl-(pentapeptide)pyrophosphoryl-undecaprenol N-acetylglucosamine transferase (EC 2.4.1.227), encoded by WP_044224955.1.
- ATP [cytosol] + Coenzyme A [cytosol] + Decanoate (n-C10:0) [periplasm] + H+ [periplasm] → AMP [cytosol] + Decanoyl-CoA (n-C10:0CoA) [cytosol] + H+ [cytosol] + Diphosphate [cytosol]. Fatty-acid-CoA ligase (decanoate transport via vectoral Co-A coupling), encoded by WP_044224703.1 or WP_044230816.1.
- Decanoyl-CoA (n-C10:0CoA) + H2O → Coenzyme A + Decanoate (n-C10:0) + H+ in the cytosol. Fatty-acid-CoA thioesterase (decanoate) (EC 3.1.2.2), no gene assigned.
- ATP [cytosol] + Coenzyme A [cytosol] + Dodecanoate (n-C12:0) [periplasm] + H+ [periplasm] → AMP [cytosol] + Dodecanoyl-CoA (n-C12:0CoA) [cytosol] + H+ [cytosol] + Diphosphate [cytosol]. Fatty-acid-CoA ligase (dodecanoate transport via vectoral Co-A coupling), encoded by WP_044224703.1 or WP_044230816.1.
- Dodecanoyl-CoA (n-C12:0CoA) + H2O → Coenzyme A + Dodecanoate (n-C12:0) + H+ in the cytosol. Fatty-acid-CoA thioesterase (dodecanoate) (EC 3.1.2.2), no gene assigned.
- ATP [cytosol] + Coenzyme A [cytosol] + H+ [periplasm] + Tetradecanoate (n-C14:0) [periplasm] → AMP [cytosol] + H+ [cytosol] + Diphosphate [cytosol] + Tetradecanoyl-CoA (n-C14:0CoA) [cytosol]. Fatty-acid-CoA ligase (tetradecanoate transport via vectoral Co-A coupling), encoded by WP_044224703.1 or WP_044230816.1.
- H2O + Tetradecanoyl-CoA (n-C14:0CoA) → Coenzyme A + H+ + Tetradecanoate (n-C14:0) in the cytosol. Fatty-acid-CoA thioesterase (tetradecanoate) (EC 3.1.2.2), no gene assigned.
- ATP [cytosol] + Coenzyme A [cytosol] + H+ [periplasm] + Tetradecenoate (n-C14:1) [periplasm] → AMP [cytosol] + H+ [cytosol] + Diphosphate [cytosol] + Tetradecenoyl-CoA (n-C14:1CoA) [cytosol]. Fatty-acid-CoA ligase (tetradecenoate transport via vectoral Co-A coupling), encoded by WP_044224703.1 or WP_044230816.1.
- H2O + Tetradecenoyl-CoA (n-C14:1CoA) → Coenzyme A + H+ + Tetradecenoate (n-C14:1) in the cytosol. Fatty-acid-CoA thioesterase (tetradecenoate), no gene assigned.
- ATP [cytosol] + Coenzyme A [cytosol] + H+ [periplasm] + Hexadecanoate (n-C16:0) [periplasm] → AMP [cytosol] + H+ [cytosol] + Palmitoyl-CoA (n-C16:0CoA) [cytosol] + Diphosphate [cytosol]. Fatty-acid-CoA ligase (hexadecanoate transport via vectoral Co-A coupling), encoded by WP_044224703.1 or WP_044230816.1.
- H2O + Palmitoyl-CoA (n-C16:0CoA) → Coenzyme A + H+ + Hexadecanoate (n-C16:0) in the cytosol. Fatty-acid-CoA thioesterase (hexadecanoate) (EC 3.1.2.22), no gene assigned.
- ATP [cytosol] + Coenzyme A [cytosol] + H+ [periplasm] + Hexadecenoate (n-C16:1) [periplasm] → AMP [cytosol] + H+ [cytosol] + Hexadecenoyl-CoA (n-C16:1CoA) [cytosol] + Diphosphate [cytosol]. Fatty-acid-CoA ligase (hexadecenoate transport via vectoral Co-A coupling), encoded by WP_044224703.1 or WP_044230816.1.
- H2O + Hexadecenoyl-CoA (n-C16:1CoA) → Coenzyme A + H+ + Hexadecenoate (n-C16:1) in the cytosol. Fatty-acid-CoA thioesterase (hexadecenoate), no gene assigned.
- ATP [cytosol] + Coenzyme A [cytosol] + H+ [periplasm] + Octadecanoate (n-C18:0) [periplasm] → AMP [cytosol] + H+ [cytosol] + Diphosphate [cytosol] + Stearoyl-CoA (n-C18:0CoA) [cytosol]. Fatty-acid-CoA ligase (octadecanoate transport via vectoral Co-A coupling), encoded by WP_044224703.1 or WP_044230816.1.
- H2O + Stearoyl-CoA (n-C18:0CoA) → Coenzyme A + H+ + Octadecanoate (n-C18:0) in the cytosol. Fatty-acid-CoA thioesterase (octadecanoate) (EC 3.1.2.2), no gene assigned.
- ATP [cytosol] + Coenzyme A [cytosol] + H+ [periplasm] + Octadecenoate (n-C18:1) [periplasm] → AMP [cytosol] + H+ [cytosol] + Octadecenoyl-CoA (n-C18:1CoA) [cytosol] + Diphosphate [cytosol]. Fatty-acid-CoA ligase (octadecenoate transport via vectoral Co-A coupling), encoded by WP_044224703.1 or WP_044230816.1.
- H2O + Octadecenoyl-CoA (n-C18:1CoA) → Coenzyme A + H+ + Octadecenoate (n-C18:1) in the cytosol. Fatty-acid-CoA thioesterase (octadecenoate), no gene assigned.
- ATP [cytosol] + Coenzyme A [cytosol] + H+ [periplasm] + Hexanoate (n-C6:0) [periplasm] → AMP [cytosol] + H+ [cytosol] + Hexanoyl-CoA (n-C6:0CoA) [cytosol] + Diphosphate [cytosol]. Fatty-acid-CoA ligase (hexanoate transport via vectoral Co-A coupling), encoded by WP_044224703.1 or WP_044230816.1.
- H2O + Hexanoyl-CoA (n-C6:0CoA) → Coenzyme A + H+ + Hexanoate (n-C6:0) in the cytosol. Fatty-acid-CoA thioesterase (hexanoate), no gene assigned.
- ATP [cytosol] + Coenzyme A [cytosol] + H+ [periplasm] + Octanoate (n-C8:0) [periplasm] → AMP [cytosol] + H+ [cytosol] + Octanoyl-CoA (n-C8:0CoA) [cytosol] + Diphosphate [cytosol]. Fatty-acid-CoA ligase (octanoate transport via vectoral Co-A coupling), encoded by WP_044224703.1 or WP_044230816.1.
- H2O + Octanoyl-CoA (n-C8:0CoA) → Coenzyme A + H+ + Octanoate (n-C8:0) in the cytosol. Fatty-acid-CoA thioesterase (octanoate), no gene assigned.
- Acetyl-CoA + D-Glucosamine 1-phosphate → N-Acetyl-D-glucosamine 1-phosphate + Coenzyme A + H+ in the cytosol. Glucosamine-1-phosphate N-acetyltransferase (EC 2.3.1.157), encoded by WP_044226712.1.
- N-Acetyl-D-glucosamine 1-phosphate + H+ + UTP → Diphosphate + UDP-N-acetyl-D-glucosamine in the cytosol. UDP-N-acetylglucosamine diphosphorylase (EC 2.7.7.23), encoded by WP_044226712.1.
- Phosphoenolpyruvate + UDP-N-acetyl-D-glucosamine → Phosphate + UDP-N-acetyl-3-O-(1-carboxyvinyl)-D-glucosamine in the cytosol. UDP-N-acetylglucosamine 1-carboxyvinyltransferase (EC 2.5.1.7), encoded by WP_044229424.1.
- H+ + Nicotinamide adenine dinucleotide phosphate - reduced + UDP-N-acetyl-3-O-(1-carboxyvinyl)-D-glucosamine → Nicotinamide adenine dinucleotide phosphate + UDP-N-acetylmuramate in the cytosol. UDP-N-acetylenolpyruvoylglucosamine reductase (EC 1.3.1.98), encoded by WP_044230795.1.
- L-Alanine + ATP + UDP-N-acetylmuramate → ADP + H+ + Phosphate + UDP-N-acetylmuramoyl-L-alanine in the cytosol. UDP-N-acetylmuramoyl-L-alanine synthetase (EC 6.3.2.8), encoded by WP_044224960.1.
- ATP + D-Glutamate + UDP-N-acetylmuramoyl-L-alanine → ADP + H+ + Phosphate + UDP-N-acetylmuramoyl-L-alanyl-D-glutamate in the cytosol. UDP-N-acetylmuramoyl-L-alanyl-D-glutamate synthetase (EC 6.3.2.9), encoded by WP_044224949.1.
- Meso-2,6-Diaminoheptanedioate + ATP + UDP-N-acetylmuramoyl-L-alanyl-D-glutamate → ADP + H+ + Phosphate + UDP-N-acetylmuramoyl-L-alanyl-D-gamma-glutamyl-meso-2,6-diaminopimelate in the cytosol. UDP-N-acetylmuramoyl-L-alanyl-D-glutamyl-meso-2,6-diaminopimelate synthetase (EC 6.3.2.13), encoded by WP_044225224.1.
- CTP + D-Glucose 1-phosphate + H+ ⇌ Diphosphate + CDP-glucose in the cytosol. Alpha-D-glucose cytidylyltransferase (EC 2.7.7.33), no gene assigned.
- CDP-glucose → H2O + CDP-4-dehydro-6-deoxy-D-glucose in the cytosol. CDP glucose 4 6 dehydratase (EC 4.2.1.45), no gene assigned.
- H+ + Nicotinamide adenine dinucleotide - reduced + CDP-4-dehydro-6-deoxy-D-glucose → H2O + Nicotinamide adenine dinucleotide + CDP-4-dehydro-3-6-dideoxy-D-glucose in the cytosol. CDP 4 dehydro 6 deoxyglucose reductase, no gene assigned.
- H+ + Nicotinamide adenine dinucleotide - reduced + CDP-4-dehydro-3-6-dideoxy-D-glucose → Nicotinamide adenine dinucleotide + CDP-abequose in the cytosol. CDP abequose synthase, no gene assigned.
- CDP-abequose + Undecaprenyl diphosphate galactose-rhamnose-mannose → CDP + H+ + Undecaprenyl diphosphate galactose-rhamnose-mannose-abequose in the cytosol. Abequosyl transferase, no gene assigned.
- Acetyl-CoA + Undecaprenyl diphosphate galactose-rhamnose-mannose-abequose → Coenzyme A + Undecaprenyl diphosphate galactose-rhamnose-mannose-abequose-acetyl in the cytosol. O-antigen Acetyl-Transferase, no gene assigned.
- DTTP + D-Glucose 1-phosphate + H+ → DTDPglucose + Diphosphate in the cytosol. Glucose-1-phosphate thymidylyltransferase (EC 2.7.7.24), encoded by WP_044225502.1 or WP_044227891.1.
- DTDPglucose → DTDP-4-dehydro-6-deoxy-D-glucose + H2O in the cytosol. DTDPglucose 4,6-dehydratase (EC 4.2.1.46), encoded by WP_021931194.1 or WP_044225507.1 or WP_044227256.1.
- DTDP-4-dehydro-6-deoxy-D-glucose → DTDP-4-dehydro-6-deoxy-L-mannose in the cytosol. DTDP-4-dehydrorhamnose 3,5-epimerase (EC 5.1.3.13), encoded by WP_044231149.1.
- DTDP-4-dehydro-6-deoxy-L-mannose + H+ + Nicotinamide adenine dinucleotide phosphate - reduced → DTDP-L-rhamnose + Nicotinamide adenine dinucleotide phosphate in the cytosol. DTDP-4-dehydrorhamnose reductase (EC 1.1.1.133), encoded by WP_044229440.1.
- DTDP-L-rhamnose + Undecaprenyl diphosphate galactose → DTDP + H+ + Undecaprenyl diphosphate galactose-rhamnose in the cytosol. Rhamnosyl transferase, no gene assigned.
- GDP-D-mannose + Undecaprenyl diphosphate galactose-rhamnose → GDP + H+ + Undecaprenyl diphosphate galactose-rhamnose-mannose in the cytosol. Mannosyl transferase, no gene assigned.
- D-Fructose 6-phosphate + L-Glutamine → D-Glucosamine 6-phosphate + L-Glutamate in the cytosol. Glutamine-fructose-6-phosphate transaminase (EC 2.6.1.16), encoded by WP_044228848.1.
- D-Glucosamine 1-phosphate ⇌ D-Glucosamine 6-phosphate in the cytosol. Phosphoglucosamine mutase (EC 5.4.2.10), no gene assigned.
- D-Glutamate ⇌ L-Glutamate in the cytosol. Glutamate racemase (EC 5.1.1.3), encoded by WP_044224786.1.
- H2O + 1D-myo-Inositol 1-phosphate → Myo-Inositol + Phosphate in the cytosol. Myo-inositol 1-phosphatase (EC 3.1.3.25), encoded by WP_044224751.1.
- H2O + Undecaprenyl diphosphate → H+ + Phosphate + Undecaprenyl phosphate in the cytosol. Undecaprenyl-diphosphatase, encoded by WP_044226568.1.
- 2 H+ + Undecaprenyl phosphate + UDPgalactose → UMP + Undecaprenyl diphosphate galactose in the cytosol. Undecaprenol-phosphate galactosephosphotransferase, no gene assigned.
- H2O + Undecaprenyl diphosphate → H+ + Phosphate + Undecaprenyl phosphate in the extracellular space. Undecaprenyl-diphosphatase (periplasm), encoded by WP_044226568.1.
- H2O + 2 Nicotinamide adenine dinucleotide + UDPglucose → 3 H+ + 2 Nicotinamide adenine dinucleotide - reduced + UDP-D-glucuronate in the cytosol. UDPglucose 6-dehydrogenase (EC 1.1.1.22), encoded by WP_021930073.1.
- GDP-D-mannose + H2O → GMP + 2 H+ + D-Mannose 1-phosphate in the cytosol. GDP-mannose phyrophosphatase (EC 3.6.1.21), no gene assigned.
- GDP + H+ + D-Mannose 1-phosphate → GDP-D-mannose + Phosphate in the cytosol. Mannose-1-phosphate guanylyltransferase (GDP) (EC 2.7.7.22), encoded by WP_044226712.1 or WP_044226839.1 or WP_044227898.1 or WP_044228229.1.

Subsystem: Cell Envelope Biosynthesis